EMBL GEMs Limnochorda pilosa HC45: Transport, Outer Membrane
Organism: Limnochorda pilosa HC45
10 reactions and 2 genes.
The model file names no subsystems; reactions are grouped by the subsystem or pathway that their identifiers have in BiGG, VMH, KEGG or MetaCyc, so a group may be only a fragment of its pathway.

1. Ketogluconate transport via diffusion  extracellular to periplasm
   2-Dehydro-D-gluconate [extracellular space] ⇌ 2-Dehydro-D-gluconate [periplasm]

2. 3-methylbutanoic acid transport via diffusion (extracellular to periplasm)
   3-Methylbutanoic acid [extracellular space] ⇌ 3-Methylbutanoic acid [periplasm]
   Genes: WP_068136459.1

3. 4-hydroxybenzaldehyde transport via diffusion (extracellular to periplasm)
   4-Hydroxybenzaldehyde [extracellular space] ⇌ 4-Hydroxybenzaldehyde [periplasm]
   Genes: WP_068136459.1

4. Arsenate transporter (extracellular to periplasm)
   Arsenate [extracellular space] ⇌ Arsenate [periplasm]
   Genes: WP_068136459.1

5. Catechol transport via diffusion  extracellular to periplasm
   Catechol [extracellular space] ⇌ Catechol [periplasm]

6. Guanine transport via diffusion (extracellular to periplasm)
   Guanine [extracellular space] ⇌ Guanine [periplasm]
   Genes: WP_068136459.1

7. 4-hydroxyphenylacetate transport via diffusion (extracellular to periplasm)
   4-Hydroxyphenylacetate [extracellular space] ⇌ 4-Hydroxyphenylacetate [periplasm]
   Genes: WP_068138294.1

8. Maltohexaose transport via diffusion (extracellular to periplasm) irreversible
   Maltohexaose [extracellular space] → Maltohexaose [periplasm]

9. Toluene  outer membrane porin transport
   Toluene [extracellular space] ⇌ Toluene [periplasm]
   Genes: WP_068136459.1

10. Uridine transport via diffusion (extracellular to periplasm)
   Uridine [extracellular space] ⇌ Uridine [periplasm]